Pathway: O-Antigen nucleotide sugar biosynthesis - Vallitalea guaymasensis
KEGG pathway vgu00541
Organism: Vallitalea guaymasensis (Prokaryotes > Bacteria > Clostridia > Vallitalea)
Genes are placed on KEGG's reference pathway by orthology. The organism may not use every step.
Class: Metabolism > Glycan biosynthesis and metabolism

dTDP-L-Rha biosynthesis, Glc-1P => dTDP-L-Rha (module M00793, complete in this genome)
Step 1: D-Glucose 1-phosphate => dTDP-glucose. dTTP + D-Glucose 1-phosphate <=> Diphosphate + dTDP-glucose (R02328, EC 2.7.7.24). Catalysed by glucose-1-phosphate thymidylyltransferase: rfbA (HYG85_15435).
Step 2: dTDP-glucose => dTDP-4-oxo-6-deoxy-D-glucose. dTDP-glucose <=> dTDP-4-oxo-6-deoxy-D-glucose + H2O (R06513, EC 4.2.1.46). Catalysed by dTDP-glucose 4,6-dehydratase: rfbB (HYG85_15445).
Step 3: dTDP-4-oxo-6-deoxy-D-glucose <=> dTDP-4-dehydro-beta-L-rhamnose (R06514, EC 5.1.3.13). Catalysed by dTDP-4-dehydrorhamnose 3,5-epimerase: rfbC (HYG85_15440).
Step 4: dTDP-4-dehydro-beta-L-rhamnose => dTDP-L-rhamnose. dTDP-L-rhamnose + NADP+ <=> dTDP-4-dehydro-beta-L-rhamnose + NADPH + H+ (R02777, EC 1.1.1.133). Catalysed by dTDP-4-dehydrorhamnose reductase: rfbD (HYG85_15470).

UDP-ManNAcA biosynthesis, UDP-GlcNAc => UDP-ManNAcA (module M01014, complete in this genome)
Step 1: UDP-N-acetyl-alpha-D-glucosamine <=> UDP-N-acetyl-D-mannosamine (R00420, EC 5.1.3.14). Catalysed by UDP-N-acetylglucosamine 2-epimerase (non-hydrolysing): wecB (HYG85_11595).
Step 2: UDP-N-acetyl-D-mannosamine => UDP-N-acetyl-D-mannosaminouronate. UDP-N-acetyl-D-mannosamine + 2 NAD+ + H2O <=> UDP-N-acetyl-D-mannosaminouronate + 2 NADH + 2 H+ (R03317, EC 1.1.1.336). Catalysed by UDP-N-acetyl-D-mannosaminuronic acid dehydrogenase: HYG85_14935.

CDP-Abe biosynthesis, Glc-1P => CDP-Abe (module M01030, partly present)
Step 1: D-Glucose 1-phosphate <=> CDP-glucose. CTP + D-Glucose 1-phosphate <=> Diphosphate + CDP-glucose (R00956, EC 2.7.7.33). Catalysed by glucose-1-phosphate cytidylyltransferase: rfbF (HYG85_08610).
Step 2: CDP-glucose => CDP-4-dehydro-6-deoxy-D-glucose. CDP-glucose <=> CDP-4-dehydro-6-deoxy-D-glucose + H2O (R02426, EC 4.2.1.45). Catalysed by CDP-glucose 4,6-dehydratase: rfbG (HYG85_08560).
Step 3: CDP-4-dehydro-6-deoxy-D-glucose => CDP-4-dehydro-3,6-dideoxy-D-glucose. CDP-4-dehydro-3,6-dideoxy-D-glucose + NAD+ + H2O <=> CDP-4-dehydro-6-deoxy-D-glucose + NADH + H+ (R03391, EC 1.17.1.1). Catalysed by CDP-4-dehydro-6-deoxyglucose reductase, E1: rfbH (HYG85_08555). Alternatively: CDP-4-dehydro-3,6-dideoxy-D-glucose + NADP+ + H2O <=> CDP-4-dehydro-6-deoxy-D-glucose + NADPH + H+ (R03392, EC 1.17.1.1). Catalysed by CDP-4-dehydro-6-deoxyglucose reductase, E1: rfbH.
Step 4: CDP-4-dehydro-3,6-dideoxy-D-glucose => CDP-abequose. Reaction R08711. No gene is listed for this step.

UDP-ManNAc3NAcA biosynthesis, UDP-GlcNAc => UDP-ManNAc3NAcA (module M01035, partly present)
Step 1: UDP-N-acetyl-alpha-D-glucosamine => UDP-N-acetyl-2-amino-2-deoxy-D-glucuronate. UDP-N-acetyl-alpha-D-glucosamine + 2 NAD+ + H2O <=> UDP-N-acetyl-2-amino-2-deoxy-D-glucuronate + 2 NADH + 2 H+ (R00421, EC 1.1.1.136). Catalysed by UDP-N-acetyl-D-glucosamine/UDP-N-acetyl-D-galactosamine dehydrogenase: HYG85_15490.
Step 2: UDP-N-acetyl-2-amino-2-deoxy-D-glucuronate => UDP-2-acetamido-2-deoxy-alpha-D-ribo-hex-3-uluronate. Reaction R10140. No gene is listed for this step.
Step 3: UDP-2-acetamido-2-deoxy-alpha-D-ribo-hex-3-uluronate => UDP-2-acetamido-3-amino-2,3-dideoxy-alpha-D-glucuronate. UDP-2-acetamido-2-deoxy-alpha-D-ribo-hex-3-uluronate + L-Glutamate <=> UDP-2-acetamido-3-amino-2,3-dideoxy-alpha-D-glucuronate + 2-Oxoglutarate (R10141, EC 2.6.1.98). Catalysed by UDP-2-acetamido-2-deoxy-ribo-hexuluronate aminotransferase: HYG85_15415.
Step 4: UDP-2-acetamido-3-amino-2,3-dideoxy-alpha-D-glucuronate => UDP-2,3-diacetamido-2,3-dideoxy-alpha-D-glucuronate. Acetyl-CoA + UDP-2-acetamido-3-amino-2,3-dideoxy-alpha-D-glucuronate <=> CoA + UDP-2,3-diacetamido-2,3-dideoxy-alpha-D-glucuronate (R10100, EC 2.3.1.201). Catalysed by UDP-2-acetamido-3-amino-2,3-dideoxy-glucuronate N-acetyltransferase: HYG85_15410.
Step 5: UDP-2,3-diacetamido-2,3-dideoxy-alpha-D-glucuronate => UDP-2,3-diacetamido-2,3-dideoxy-alpha-D-mannuronate. Reaction R09600. No gene is listed for this step.

Further reactions
  UDP-glucose => UDP-glucuronate. UDP-glucose + H2O + 2 NAD+ <=> UDP-glucuronate + 2 NADH + 2 H+ (R00286, EC 1.1.1.22). Catalysed by UDPglucose 6-dehydrogenase: HYG85_17590.
  UDP-N-acetyl-D-galactosamine => UDP-N-acetyl-D-galactosaminuronic acid. UDP-N-acetyl-D-galactosamine + 2 NAD+ + H2O <=> UDP-N-acetyl-D-galactosaminuronic acid + 2 NADH + 2 H+ (R06894, EC 1.1.1.-). Catalysed by UDP-N-acetyl-D-glucosamine/UDP-N-acetyl-D-galactosamine dehydrogenase: HYG85_15490.
  dTDP-4-oxo-6-deoxy-D-glucose => dTDP-4-amino-4,6-dideoxy-D-galactose. dTDP-4-amino-4,6-dideoxy-D-galactose + 2-Oxoglutarate <=> dTDP-4-oxo-6-deoxy-D-glucose + L-Glutamate (R04438, EC 2.6.1.59). Catalysed by dTDP-4-amino-4,6-dideoxygalactose transaminase: rffA (HYG85_14280).
  D-Glucose 1-phosphate <=> UDP-glucose. UTP + D-Glucose 1-phosphate <=> Diphosphate + UDP-glucose (R00289, EC 2.7.7.9). Catalysed by UTP--glucose-1-phosphate uridylyltransferase: galU (HYG85_08955).
  N-Acetyl-alpha-D-glucosamine 1-phosphate => UDP-N-acetyl-alpha-D-glucosamine. UTP + N-Acetyl-alpha-D-glucosamine 1-phosphate <=> Diphosphate + UDP-N-acetyl-alpha-D-glucosamine (R00416, EC 2.7.7.23). Catalysed by bifunctional UDP-N-acetylglucosamine pyrophosphorylase / glucosamine-1-phosphate N-acetyltransferase: glmU (HYG85_11945); UDP-N-acetylglucosamine pyrophosphorylase: HYG85_14005.

Modules complete in this genome
  dTDP-L-Rha biosynthesis, Glc-1P => dTDP-L-Rha (M00793)
  UDP-ManNAcA biosynthesis, UDP-GlcNAc => UDP-ManNAcA (M01014)
